Organism: Mus musculus (translated from human by orthology)
Evidence: text mining, prediction, high-throughput screens or automatic expansion of pathway diagrams; not curated as such by hand

Text-mined or predicted regulation:
1. Transcription factors without a cited paper, each regulates transcription of [this gene product]: Ctcf [JASPAR, PAZAR, DoRothEA confidence C]; Egr1, Esr1, Ets1, Fos, Mitf, Runx1, Stat1, Tal1 [PAZAR, DoRothEA confidence D]

Target: Tagap1
Identifier: P0CAX8
Protein name: T-cell activation GTPase-activating protein 1